UDP-N-acetyl-alpha-D-glucosamine biosynthesis in Rhododendron williamsianum

Class: Nucleotide-sugar biosynthesis. Proteins placed by automatic annotation (unreviewed entries).

Sub-pathway: N-acetyl-alpha-D-glucosamine 1-phosphate from alpha-D-glucosamine 6-phosphate (route I)
Step 2 of 2: phosphoacetylglucosamine mutase (EC 5.4.2.3). Genes: C3L33_16926 (A0A6A4L8F3)
  N-acetyl-alpha-D-glucosamine 1-phosphate = N-acetyl-D-glucosamine 6-phosphate [RHEA:23804]

Not placed at a step:
Other members. Genes: C3L33_16528 (A0A6A4L9N5)
